Organism: Coffea arabica. Proteins placed by automatic annotation (unreviewed entries).

Member: chlorophyllase (EC 3.1.1.14). Genes: LOC113734169 (A0A6P6WLL5), LOC113734829 (A0A6P6WV30)
  a chlorophyll + H2O = a chlorophyllide + phytol + H(+) [RHEA:19605]
Other members. Genes: LOC113716041 (A0A6P6V0C6), LOC113733189 (A0A6P6WJ21)

Pathway: chlorophyll degradation (porphyrin-containing compound metabolism) in Coffea arabica.
